L-homocysteine biosynthesis in Thermococcus sibiricus MM 739

Class: Amino-acid biosynthesis. Proteins placed by automatic annotation (unreviewed entries).

Sub-pathway: L-homocysteine from S-adenosyl-L-homocysteine
Step 1 of 1: adenosylhomocysteinase (EC 3.13.2.1). Genes: ahcY (TSIB_0659, C6A279)
  S-adenosyl-L-homocysteine + H2O = L-homocysteine + adenosine [RHEA:21708]
